# Phenylalanine, tyrosine and tryptophan biosynthesis - Streptomyces huasconensis
KEGG pathway shk00400
Organism: Streptomyces huasconensis (Prokaryotes > Bacteria > Actinomycetota > Streptomyces)
Derived from the reference map by orthology, which does not show that the pathway is active here.
Class: Metabolism > Amino acid metabolism

Shikimate pathway, phosphoenolpyruvate + erythrose-4P => chorismate (module M00022, partly present)
1. Phosphoenolpyruvate + D-Erythrose 4-phosphate => 2-Dehydro-3-deoxy-D-arabino-heptonate 7-phosphate. Phosphoenolpyruvate + D-Erythrose 4-phosphate + H2O <=> 2-Dehydro-3-deoxy-D-arabino-heptonate 7-phosphate + Orthophosphate (R01826, EC 2.5.1.54). Catalysed by 3-deoxy-7-phosphoheptulonate synthase: J2N69_09095; 3-deoxy-7-phosphoheptulonate synthase: aroF (J2N69_31085).
2. 2-Dehydro-3-deoxy-D-arabino-heptonate 7-phosphate => 3-Dehydroquinate. 2-Dehydro-3-deoxy-D-arabino-heptonate 7-phosphate <=> 3-Dehydroquinate + Orthophosphate (R03083, EC 4.2.3.4). Catalysed by 3-dehydroquinate synthase: aroB (J2N69_05495).
3. 3-Dehydroquinate <=> 3-Dehydroshikimate. 3-Dehydroquinate <=> 3-Dehydroshikimate + H2O (R03084, EC 4.2.1.10). Catalysed by 3-dehydroquinate dehydratase II: aroQ (J2N69_08165).
4. 3-Dehydroshikimate <=> Shikimate. Reaction R02413. No gene is listed for this step.
5. Shikimate => Shikimate 3-phosphate. ATP + Shikimate <=> ADP + Shikimate 3-phosphate (R02412, EC 2.7.1.71). Catalysed by shikimate kinase: J2N69_05500.
6. Shikimate 3-phosphate <=> 5-O-(1-Carboxyvinyl)-3-phosphoshikimate. Phosphoenolpyruvate + Shikimate 3-phosphate <=> Orthophosphate + 5-O-(1-Carboxyvinyl)-3-phosphoshikimate (R03460, EC 2.5.1.19). Catalysed by 3-phosphoshikimate 1-carboxyvinyltransferase: aroA (J2N69_24725).
7. 5-O-(1-Carboxyvinyl)-3-phosphoshikimate => Chorismate. 5-O-(1-Carboxyvinyl)-3-phosphoshikimate <=> Chorismate + Orthophosphate (R01714, EC 4.2.3.5). Catalysed by chorismate synthase: aroC (J2N69_05505).

Tryptophan biosynthesis, chorismate => tryptophan (module M00023, partly present)
1. Chorismate => Anthranilate. Chorismate + Ammonia <=> Anthranilate + Pyruvate + H2O (R00985, EC 4.1.3.27). Catalysed by anthranilate synthase component I: J2N69_31060, J2N69_08715. Alternatively: Chorismate + L-Glutamine <=> Anthranilate + Pyruvate + L-Glutamate (R00986, EC 4.1.3.27). Catalysed by anthranilate synthase component I: J2N69_31060, J2N69_08715.
2. Anthranilate <=> N-(5-Phospho-D-ribosyl)anthranilate. N-(5-Phospho-D-ribosyl)anthranilate + Diphosphate <=> Anthranilate + 5-Phospho-alpha-D-ribose 1-diphosphate (R01073, EC 2.4.2.18). Catalysed by anthranilate phosphoribosyltransferase: trpD (J2N69_09245).
3. N-(5-Phospho-D-ribosyl)anthranilate <=> 1-(2-Carboxyphenylamino)-1-deoxy-D-ribulose 5-phosphate (R03509, EC 5.3.1.24). Catalysed by phosphoribosyl isomerase A: priA (J2N69_08740).
4. 1-(2-Carboxyphenylamino)-1-deoxy-D-ribulose 5-phosphate <=> Indoleglycerol phosphate. 1-(2-Carboxyphenylamino)-1-deoxy-D-ribulose 5-phosphate <=> Indoleglycerol phosphate + CO2 + H2O (R03508, EC 4.1.1.48). Catalysed by indole-3-glycerol phosphate synthase: trpC (J2N69_08695).
5. Indoleglycerol phosphate <=> L-Tryptophan. L-Serine + Indoleglycerol phosphate <=> L-Tryptophan + D-Glyceraldehyde 3-phosphate + H2O (R02722, EC 4.2.1.20). Catalysed by tryptophan synthase alpha chain: trpA (J2N69_08685); tryptophan synthase beta chain: trpB (J2N69_08690); tryptophan synthase beta chain: J2N69_01115.

Phenylalanine biosynthesis, chorismate => phenylpyruvate => phenylalanine (module M00024, partly present)
1. Chorismate <=> Prephenate (R01715, EC 5.4.99.5). Catalysed by chorismate mutase: J2N69_08560; chorismate mutase: J2N69_34775, J2N69_22410; chorismate mutase: aroH (J2N69_07130).
2. Prephenate => Phenylpyruvate. Prephenate <=> Phenylpyruvate + H2O + CO2 (R01373, EC 4.2.1.51, 4.2.1.91). Catalysed by cyclohexadienyl dehydratase: J2N69_04365; prephenate dehydratase: pheA (J2N69_18180).
3. Phenylpyruvate <=> L-Phenylalanine. L-Phenylalanine + 2-Oxoglutarate <=> Phenylpyruvate + L-Glutamate (R00694, EC 2.6.1.1, 2.6.1.9). Catalysed by aspartate aminotransferase: J2N69_21920; histidinol-phosphate aminotransferase: J2N69_28465, cobC (J2N69_07675), J2N69_08760, hisC (J2N69_18290), J2N69_18910.

Tyrosine biosynthesis, chorismate => HPP => tyrosine (module M00025, partly present)
1. Chorismate <=> Prephenate. Reaction R01715 (J2N69_08560, J2N69_34775, J2N69_22410, aroH), as in step 1 of module M00024.
2. Prephenate <=> 3-(4-Hydroxyphenyl)pyruvate. Prephenate + NAD+ <=> 3-(4-Hydroxyphenyl)pyruvate + CO2 + NADH + H+ (R01728, EC 1.3.1.12). Catalysed by prephenate dehydrogenase: J2N69_07125.
3. 3-(4-Hydroxyphenyl)pyruvate <=> L-Tyrosine. L-Tyrosine + 2-Oxoglutarate <=> 3-(4-Hydroxyphenyl)pyruvate + L-Glutamate (R00734, EC 2.6.1.1, 2.6.1.9). Catalysed by aspartate aminotransferase: J2N69_21920; histidinol-phosphate aminotransferase: J2N69_28465, cobC, J2N69_08760, hisC, J2N69_18910.

Further reactions
  L-Arogenate => L-Phenylalanine. L-Arogenate <=> L-Phenylalanine + H2O + CO2 (R00691, EC 4.2.1.51, 4.2.1.91). Catalysed by cyclohexadienyl dehydratase: J2N69_04365; prephenate dehydratase: pheA.
  Indoleglycerol phosphate <=> Indole. Indoleglycerol phosphate <=> Indole + D-Glyceraldehyde 3-phosphate (R02340, EC 4.2.1.20). Catalysed by tryptophan synthase alpha chain: trpA; tryptophan synthase beta chain: trpB; tryptophan synthase beta chain: J2N69_01115.
  Indole => L-Tryptophan. L-Serine + Indole <=> L-Tryptophan + H2O (R00674, EC 4.2.1.20). Catalysed by tryptophan synthase alpha chain: trpA; tryptophan synthase beta chain: trpB; tryptophan synthase beta chain: J2N69_01115.
